Protein localization

Organism: Xenopus tropicalis
Source: Reactome R-XTR-9609507; GO: intracellular protein localization (GO:0008104)

Inferred computationally, by protein orthology, from the curated human pathway; names of forms and residue numbers follow that pathway's proteins.

Evidence (PubMed): 26172624, 17696772, 28301740, 18174896, 21464226, 28765093, 25177298, 19453276, 17998403, 28787099

Sub-pathways:
- Class I peroxisomal membrane protein import
- Mitochondrial protein import
- Peroxisomal protein import
- Insertion of tail-anchored proteins into the endoplasmic reticulum membrane

Members (sub-pathways included) (69): abcd1, abcd2, abcd3, acbd5, acot2, acot8, acox1, acox2, acox3, agxt, aldh3a2, amacr, app, atad1, baat, cat.2, crata, crot, cyb5a, dao, ech1, eci2, ehhadh, emd, ephx2, fis1, fxn, gdap1, gnpat, hacl1, hao1, hao2, hmgcl, hmox1, hscb, hspd1, ide, idh1, lonp2, mlycd, mpv17, nudt19, nudt7, otc, pex10, pex11b, pex12, pex13, pex19, pex2, pex3, pex5, pipox, pitrm1, prnp, pxmp2, pxmp4, rps27a, sec61b, sgta, slc27a3, stx1a, stx5, tysnd1, uba52, ubc, usp9x, vamp2, vapa